# Protein biosynthesis > organelle machinery > plastidial ribosome > large ribosomal subunit proteome > component psRPL34

Organism: Glycine max
Source: MapMan bin assignment (PLAZA 5.0)

Genes assigned to this bin (2):
- LOC100526907 (50S ribosomal protein L34)
- LOC100500433 (50S ribosomal protein L34)

Identifier: 17.7.2.1.29
Parent bin: Protein biosynthesis > organelle machinery > plastidial ribosome > large ribosomal subunit proteome
